EMBL GEMs Corynebacterium urinapleomorphum Marseille P2799: Exchange and demand reactions
Organism: Corynebacterium urinapleomorphum Marseille P2799
88 reactions.

Boundary reactions, extracellular space, both ways: (R)-Propane-1,2-diol; D-Glucose; H2O; H+; 2-Phosphoglycolate; L-Leucine; 4-Aminobenzoate; L-Alanine; Chloride; 4-Aminobutanoate; Acetaldehyde; Choline; Phosphate; Acetyl-cystine-bimane; Ammonium; L-Malate; D-Alanine; L-Glutamine; L-Serine; L-Threonine; L-Arginine; Maltose; Amylose (n=300 repeat units, alpha-1,4-glc); Fe3+; L-Lysine; Ornithine; L-Aspartate; Potassium; L-Proline; Beta-Alanine; Bimane; Benzoate; Calcium; Chorismate; Magnesium; Mn2+; Co2+; Zinc; Succinate; Formate; CMP; CO2; Coenzyme A; Cu2+; Cu+; O2; L-Glutamate; Cytidine; Diacetyl; D-Lactate; Ethanolamine; Fe2+; Enterochelin; Fe-enterobactin; D-Fructose; Fumarate; Sn-Glycero-3-phosphoethanolamine; D-Galactose; Reduced glutathione; D-Glucuronate; Glycine betaine; Glycolate; Glycogen (n=1500 repeat units) (glc alpha 1,4/6 glc); Guanine; Hydrogen sulfide; Protoheme; 4-Hydroxyphenylacetate; Hypoxanthine; Hexanoate (n-C6:0); L-Isoleucine; Myo-Inositol; L-Lactate; Maltoheptaose; L-Methionine; Nitrite; Undecaprenyl diphosphate galactose-rhamnose-mannose-abequose-acetyl; (R)-Pantothenate; Propionate (n-C3:0); L-Valine; Spermidine; D-Ribose; Salmochelin-S4-Fe-III; Salmochelin-S4; Trehalose; Uracil; Vanillate.

Boundary reactions, cytosol, leaves the system: 4-Hydroxy-benzyl alcohol; Siroheme.